Organism: Rhizobium johnstonii 3841, genome GCF_000009265.1 (Alphaproteobacteria); 2 of 2 orthologous groups of one pathway present.

- AceA, Isocitrate lyase (COG2224; EC 4.1.3.1): RL_RS03990 (WP_011650515.1, 429 aa)
- AceB, Malate synthase (COG2225; EC 2.3.3.9): RL_RS00270 (WP_011649878.1, 723 aa)

Pathway or system: TCA cycle, glyoxylate bypass.
